Pyruvate metabolism in Prochlorococcus marinus str MIT 9312
Subsystem of EMBL GEMs Prochlorococcus marinus str MIT 9312, a genome-scale metabolic model of Prochlorococcus marinus str MIT 9312. It holds 5 reactions and 3 genes.
The model file names no subsystems; reactions are grouped by the subsystem or pathway that their identifiers have in BiGG, VMH, KEGG or MetaCyc, so a group may be only a fragment of its pathway.

1. Acetate kinase, EC 2.7.2.15
   Acetate + ATP ⇌ Acetyl phosphate + ADP  (cytosol)
   Genes: WP_011376565.1

2. Acetyl-CoA synthetase, EC 6.2.1.1
   Acetate + ATP + CoA → Acetyl-CoA + AMP + Diphosphate  (cytosol)
   Genes: WP_011376175.1

3. (S)-Malate:(acceptor) oxidoreductase, EC 1.1.5.4
   FAD + L-Malate → FADH2 + Oxaloacetate  (cytosol)
   Genes: WP_011375975.1

4. Pyruvate flavodoxin oxidoreductase, EC 1.2.7.-, 1.2.7.1
   CoA + H+ + Pyruvate + Flavodoxin (oxidized) - obsolete → Acetyl-CoA + CO2 + Flavodoxin (reduced) - obsolete  (cytosol)

5. Pyruvate Oxidase (2)
   H+ + H2O + 1.5 O2 + Phosphate + Pyruvate → Acetyl phosphate + CO2 + 2 Hydrogen peroxide  (cytosol)

Genes: WP_011376565.1, WP_011376175.1, WP_011375975.1